Threonine biosynthesis in Staphylospora marina SCSIO 07575

Genome GCF_003856495.1 (Bacilli); 3 of 3 orthologous groups present.

- ThrB, Homoserine kinase (COG0083; EC 2.7.1.39): EG886_RS04970 (WP_124727104.1, 303 aa)
- SrkA, Homoserine kinase (COG2334; EC 2.7.1.39): EG886_RS01545 (WP_164491578.1, 312 aa)
- ThrC, Threonine synthase (COG0498; EC 4.2.3.1): EG886_RS04965 (WP_124727103.1, 349 aa)
